IMP biosynthesis via salvage pathway in Streptomyces mangrovisoli

Class: Purine metabolism. Proteins placed by automatic annotation (unreviewed entries).

Sub-pathway: IMP from hypoxanthine
Step 1 of 1: hypoxanthine phosphoribosyltransferase (EC 2.4.2.8). Genes: WN71_021545 (A0A1J4NWF3)
  GMP + diphosphate = guanine + 5-phospho-alpha-D-ribose 1-diphosphate [RHEA:25424]
  IMP + diphosphate = hypoxanthine + 5-phospho-alpha-D-ribose 1-diphosphate [RHEA:17973]
